Organism: Vanilla planifolia
Source: MapMan bin assignment (PLAZA 5.0)

Factor (1):
HPP92_009665

Factor (3):
HPP92_015887, HPP92_015897, HPP92_015898

Factor (1):
HPP92_025877

MapMan bin: Photosynthesis > photophosphorylation > ATP synthase complex > assembly
Identifier: 1.1.9.3
Parent bin: Photosynthesis > photophosphorylation > ATP synthase complex
Child terms with annotated genes: Photosynthesis > photophosphorylation > ATP synthase complex > assembly > assembly factor (CGL160) (1); Photosynthesis > photophosphorylation > ATP synthase complex > assembly > assembly factor (BFA1) (3); Photosynthesis > photophosphorylation > ATP synthase complex > assembly > assembly factor (BFA3) (1)
